# K4AX82
Organism: Solanum lycopersicum

Ligands in cell-cell communication lists:
SlMMP1: listed by PlantPhoneDB; from orthologs
SlMMP2: listed by PlantPhoneDB; from orthologs